Glycine biosynthesis in Bergeriella denitrificans

Class: Amino-acid biosynthesis. Proteins placed by automatic annotation (unreviewed entries).

Sub-pathway: glycine from L-serine
Step 1 of 1: glycine hydroxymethyltransferase (EC 2.1.2.1). Genes: glyA (NCTC10295_01280, A0A378UGS3)
  (6R)-5,10-methylene-5,6,7,8-tetrahydrofolate + glycine + H2O = (6S)-5,6,7,8-tetrahydrofolate + L-serine [RHEA:15481]
